Organism: Cohaesibacter celericrescens. Proteins placed by automatic annotation (unreviewed entries).

Sub-pathway: 5-aminolevulinate from glycine
Step 1 of 1: 5-aminolevulinate synthase (EC 2.3.1.37). Genes: hemA (C0081_21575, A0A2N5XL46)
  succinyl-CoA + glycine + H(+) = 5-aminolevulinate + CO2 + CoA [RHEA:12921]

Sub-pathway: coproporphyrinogen-III from 5-aminolevulinate
Step 1 of 4: porphobilinogen synthase (EC 4.2.1.24). Genes: C0081_11690 (A0A2N5XQE1)
  2 5-aminolevulinate = porphobilinogen + 2 H2O + H(+) [RHEA:24064]
Step 2 of 4: hydroxymethylbilane synthase (EC 2.5.1.61). Genes: hemC (C0081_15455, A0A2N5XPR4)
  4 porphobilinogen + H2O = hydroxymethylbilane + 4 NH4(+) [RHEA:13185]
Step 3 of 4: uroporphyrinogen-III synthase (EC 4.2.1.75). Genes: C0081_15460 (A0A2N5XPD4)
  hydroxymethylbilane = uroporphyrinogen III + H2O [RHEA:18965]
Step 4 of 4: uroporphyrinogen decarboxylase (EC 4.1.1.37). Genes: hemE (C0081_15250, A0A2N5XPW9)
  uroporphyrinogen III + 4 H(+) = coproporphyrinogen III + 4 CO2 [RHEA:19865]

Sub-pathway: protoporphyrinogen-IX from coproporphyrinogen-III (AdoMet route)
Step 1 of 1: coproporphyrinogen dehydrogenase (EC 1.3.98.3). Genes: hemN (C0081_21505, A0A2N5XK43)
  coproporphyrinogen III + 2 S-adenosyl-L-methionine = protoporphyrinogen IX + 2 5'-deoxyadenosine + 2 L-methionine + 2 CO2 [RHEA:15425]

Sub-pathway: protoporphyrinogen-IX from coproporphyrinogen-III (O2 route)
Step 1 of 1: coproporphyrinogen oxidase (EC 1.3.3.3). Genes: hemF (C0081_02780, A0A2N5XXC7)
  coproporphyrinogen III + O2 + 2 H(+) = protoporphyrinogen IX + 2 CO2 + 2 H2O [RHEA:18257]

Sub-pathway: protoporphyrin-IX from protoporphyrinogen-IX
Step 1 of 1. Genes: C0081_15255 (A0A2N5XP48)
  protoporphyrinogen IX + 3 A = protoporphyrin IX + 3 AH2 [RHEA:62000]

Pathway: protoporphyrin-IX biosynthesis (porphyrin-containing compound metabolism) in Cohaesibacter celericrescens.
